Peptidoglycan recycling in Celeribacter indicus

Class: Cell wall biogenesis. Proteins placed by automatic annotation (unreviewed entries).

Member: anhydro-N-acetylmuramic acid kinase (EC 2.7.1.170). Genes: anmK (P73_1713, A0A0B5DSB3)
  1,6-anhydro-N-acetyl-beta-muramate + ATP + H2O = N-acetyl-D-muramate 6-phosphate + ADP + H(+) [RHEA:24952]
